# Glycolysis / Gluconeogenesis - Wujia chipingensis
KEGG pathway wcp00010
Organism: Wujia chipingensis (Prokaryotes > Bacteria > Clostridia > Wujia)
The steps and any description are KEGG's general ones. This genome's genes are matched to them by orthology.
Class: Metabolism > Carbohydrate metabolism

## Glycolysis (Embden-Meyerhof pathway), glucose => pyruvate (module M00001, complete in this genome)
1) alpha-D-Glucose => alpha-D-Glucose 6-phosphate. ATP + alpha-D-Glucose <=> ADP + alpha-D-Glucose 6-phosphate (R01786, EC 2.7.1.2). Catalysed by glucokinase: H9Q76_04415.
2) alpha-D-Glucose 6-phosphate <=> D-Fructose 6-phosphate (R13199, EC 5.3.1.9). Catalysed by glucose-6-phosphate isomerase: H9Q76_13430.
3) D-Fructose 6-phosphate => D-Fructose 1,6-bisphosphate. ATP + D-Fructose 6-phosphate <=> ADP + D-Fructose 1,6-bisphosphate (R00756, EC 2.7.1.11). Catalysed by 6-phosphofructokinase 1: H9Q76_11825; ATP-dependent phosphofructokinase / diphosphate-dependent phosphofructokinase: H9Q76_01430, H9Q76_10605.
4) D-Fructose 1,6-bisphosphate <=> Glycerone phosphate + D-Glyceraldehyde 3-phosphate (R01068, EC 4.1.2.13). Catalysed by fructose-bisphosphate aldolase, class II: fba (H9Q76_03730).
5) Glycerone phosphate <=> D-Glyceraldehyde 3-phosphate. D-Glyceraldehyde 3-phosphate <=> Glycerone phosphate (R01015, EC 5.3.1.1). Catalysed by triosephosphate isomerase (TIM): H9Q76_07130.
6) D-Glyceraldehyde 3-phosphate <=> 3-Phospho-D-glyceroyl phosphate. D-Glyceraldehyde 3-phosphate + Orthophosphate + NAD+ <=> 3-Phospho-D-glyceroyl phosphate + NADH + H+ (R01061, EC 1.2.1.12). Catalysed by glyceraldehyde 3-phosphate dehydrogenase (phosphorylating): gap (H9Q76_07140).
7) 3-Phospho-D-glyceroyl phosphate <=> 3-Phospho-D-glycerate. ATP + 3-Phospho-D-glycerate <=> ADP + 3-Phospho-D-glyceroyl phosphate (R01512, EC 2.7.2.3). Catalysed by phosphoglycerate kinase: H9Q76_07135.
8) 3-Phospho-D-glycerate <=> 2-Phospho-D-glycerate. 2-Phospho-D-glycerate <=> 3-Phospho-D-glycerate (R01518, EC 5.4.2.12). Catalysed by 2,3-bisphosphoglycerate-independent phosphoglycerate mutase: H9Q76_07070.
9) 2-Phospho-D-glycerate <=> Phosphoenolpyruvate. 2-Phospho-D-glycerate <=> Phosphoenolpyruvate + H2O (R00658, EC 4.2.1.11). Catalysed by enolase 1/2/3: eno (H9Q76_07050), eno (H9Q76_13415).
10) Phosphoenolpyruvate => Pyruvate. ATP + Pyruvate <=> ADP + Phosphoenolpyruvate (R00200, EC 2.7.1.40). Catalysed by pyruvate kinase: pyk (H9Q76_01235).

## Further reactions
- Oxaloacetate => Phosphoenolpyruvate. ATP + Oxaloacetate <=> ADP + Phosphoenolpyruvate + CO2 (R00341, EC 4.1.1.49). Catalysed by phosphoenolpyruvate carboxykinase (ATP): pckA (H9Q76_13320).
- Pyruvate <=> Acetyl-CoA. 2 Reduced ferredoxin + Acetyl-CoA + CO2 + 2 H+ <=> 2 Oxidized ferredoxin + Pyruvate + CoA (R01196, EC 1.2.7.1). Catalysed by pyruvate ferredoxin oxidoreductase alpha subunit: porA (H9Q76_03260); pyruvate ferredoxin oxidoreductase beta subunit: H9Q76_03255; pyruvate ferredoxin oxidoreductase delta subunit: H9Q76_03265; pyruvate ferredoxin oxidoreductase gamma subunit: H9Q76_03270.
- alpha-D-Glucose <=> beta-D-Glucose (R01602, EC 5.1.3.3). Catalysed by aldose 1-epimerase: H9Q76_00700.
- beta-D-Glucose => beta-D-Glucose 6-phosphate. ATP + beta-D-Glucose <=> ADP + beta-D-Glucose 6-phosphate (R01600, EC 2.7.1.2). Catalysed by glucokinase: H9Q76_04415.
- alpha-D-Glucose 6-phosphate <=> beta-D-Glucose 6-phosphate (R02739, EC 5.3.1.9). Catalysed by glucose-6-phosphate isomerase: H9Q76_13430.
- alpha-D-Glucose 6-phosphate <=> beta-D-Fructose 6-phosphate (R02740, EC 5.3.1.9). Catalysed by glucose-6-phosphate isomerase: H9Q76_13430.
- D-Fructose 6-phosphate <=> D-Fructose 1,6-bisphosphate. Diphosphate + D-Fructose 6-phosphate <=> Orthophosphate + D-Fructose 1,6-bisphosphate (R00764, EC 2.7.1.90). Catalysed by ATP-dependent phosphofructokinase / diphosphate-dependent phosphofructokinase: H9Q76_01430, H9Q76_10605.
- Pyruvate <=> Phosphoenolpyruvate. ATP + Pyruvate + Orthophosphate <=> AMP + Phosphoenolpyruvate + Diphosphate (R00206, EC 2.7.9.1). Catalysed by pyruvate, orthophosphate dikinase: H9Q76_07885.
- (S)-Lactate <=> Pyruvate. (S)-Lactate + NAD+ <=> Pyruvate + NADH + H+ (R00703, EC 1.1.1.27). Catalysed by L-lactate dehydrogenase: H9Q76_10950.
- D-Glucose 1-phosphate <=> alpha-D-Glucose 6-phosphate (R00959, EC 5.4.2.2). Catalysed by phosphoglucomutase: H9Q76_13265.
- Salicin 6-phosphate => beta-D-Glucose 6-phosphate. Salicin 6-phosphate + H2O <=> Salicyl alcohol + beta-D-Glucose 6-phosphate (R05134, EC 3.2.1.86). Catalysed by 6-phospho-beta-glucosidase: H9Q76_00355, H9Q76_01830.
- Arbutin 6-phosphate => beta-D-Glucose 6-phosphate. Arbutin 6-phosphate + H2O <=> Hydroquinone + beta-D-Glucose 6-phosphate (R05133, EC 3.2.1.86). Catalysed by 6-phospho-beta-glucosidase: H9Q76_00355, H9Q76_01830.

## Modules complete in this genome
- Glycolysis, core module involving three-carbon compounds (M00002)
- Glycolysis (Embden-Meyerhof pathway), glucose => pyruvate (M00001)
- Pyruvate oxidation, pyruvate => acetyl-CoA (M00307)
